A KEGG organism pathway
Organism: Brakhagea aquatica SH501
Genes are placed on KEGG's reference pathway by orthology. The organism may not use every step.
Only part of this genome's gene assignments is listed here.

[Reactions]
* epsilon-Caprolactone => 6-Hydroxyhexanoic acid. epsilon-Caprolactone + H2O <=> 6-Hydroxyhexanoic acid (R03751, EC 3.1.1.17). Catalysed by gluconolactonase: SH501x_001821.

The pathway described above: Caprolactam degradation - Brakhagea aquatica SH501
KEGG pathway baqt00930
Class: Metabolism > Xenobiotics biodegradation and metabolism
